Organism: Candidatus Jettenia caeni, genome GCA_030583625.1 (Planctomycetota); 5 of 9 orthologous groups of one pathway present.

- UbiA, 4-hydroxybenzoate polyprenyltransferase (COG0382; EC 2.5.1.39): QY317_06065 (WKZ16875.1, 477 aa), QY317_08055 (WKZ17259.1, 289 aa), QY317_13985 (WKZ15005.1, 580 aa), QY317_14605 (WKZ15123.1, 345 aa)
  an all-trans-polyprenyl diphosphate + 4-hydroxybenzoate = a 4-hydroxy-3-(all-trans-polyprenyl)benzoate + diphosphate
- UbiD, 3-polyprenyl-4-hydroxybenzoate decarboxylase catalytic subunit (COG0043; EC 4.1.1.98): QY317_12820 (WKZ14776.1, 481 aa)
  a 4-hydroxy-3-(all-trans-polyprenyl)benzoate + H(+) = a 2-(all-trans-polyprenyl)phenol + CO2
- UbiX, 3-polyprenyl-4-hydroxybenzoate decarboxylase partner subunit (COG0163; EC 2.5.1.129): QY317_14705 (WKZ15142.1, 202 aa)
  dimethylallyl phosphate + FMNH2 = prenylated FMNH2 + phosphate
- AarF, Probable protein kinase of UbiI (COG0661): QY317_02040 (WKZ16091.1, 562 aa)
- UbiG, 2-polyprenyl-6-hydroxyphenol methylase (COG2227; EC 2.1.1.222): QY317_01890 (WKZ16061.1, 277 aa), QY317_02510 (WKZ16179.1, 569 aa), QY317_05010 (WKZ16668.1, 218 aa), QY317_06355 (WKZ16928.1, 329 aa), QY317_12715 (WKZ14758.1, 286 aa), QY317_13850 (WKZ14978.1, 396 aa), QY317_13880 (WKZ14984.1, 410 aa), QY317_13940 (WKZ14996.1, 414 aa), QY317_15295 (WKZ15260.1, 286 aa)
  a 3-(all-trans-polyprenyl)benzene-1,2-diol + S-adenosyl-L-methionine = a 2-methoxy-6-(all-trans-polyprenyl)phenol + S-adenosyl-L-homocysteine + H(+)
Not found in this genome: UbiC (COG3161), UbiH (COG0654), COQ7 (COG2941), COQ4 (COG5031)

Pathway or system: Ubiquinone biosynthesis.
